Exchange and demand reactions in Oceanobacillus damuensis PT 20
Subsystem of EMBL GEMs Oceanobacillus damuensis PT 20, a genome-scale metabolic model of Oceanobacillus damuensis PT 20. It holds 191 reactions.

Boundary reactions, extracellular space, both ways: D-Glucose; H2O; 2',3'-Cyclic AMP; 2',3'-Cyclic CMP; 2',3'-Cyclic GMP; 2',3'-Cyclic UMP; H+; 2-Phosphoglycolate; L-Leucine; 3'-AMP; 3'-cmp; 3'-GMP; 3 Hydroxyphenylacetic acid; 3-Methylbutanoic acid; L-alanine-D-glutamate-meso-2,6-diaminoheptanedioate; 3'-UMP; L-Alanine; Chloride; Dextrin; L-Arabinose; L Arabinitol; Acetoacetate; Acetaldehyde; N-Acetyl-D-glucosamine; Acetate; Choline; N-Acetylneuraminate; Phosphate; Adenosine; Ammonium; 2-Oxoglutarate; L-Malate; D-Alanyl-D-alanine; D-Alanine; L-Glutamine; Glycine; L-Serine; L-Threonine; L-Arginine; Cys-Gly; Maltose; Maltotriose; N-Acetyl-D-glucosamine(anhydrous)N-Acetylmuramic acid; D Arabinose; Fe3+; L-Lysine; Ornithine; Potassium; L-Proline; Methanol; R R 2 3 Butanediol; Butanesulfonate; Butanesulfonate; Butyrate (n-C4:0); Benzyl alcohol; Benzoate; Calcium; 1,5-Diaminopentane; Catechol; Cellulose (n=6 repeating units); Choline sulfate; Citrate; Magnesium; Mn2+; Co2+; Zinc; Succinate; Formate; CO2; L-Carnitine; Cytosine; Cu2+; O2; L-Glutamate; Cytidine; Diacetyl; Deoxyadenosine; DAMP; Decanoate (n-C10:0); DCMP; Deoxycytidine; Dodecanoate (n-C12:0); 2-Dehydro-3-deoxy-D-gluconate; D-Lactate; Deoxyribose; D-Serine; Deoxyuridine; D-Galacturonate; Hexadecanoate (n-C16:0); Octadecanoate (n-C18:0); Octadecenoate (n-C18:1); Tetradecanoate (n-C14:0); Ethanolamine; Ethanesulfonate; Ethanesulfonate; Ethanol; H2; Fe2+; Fumarate; D-Galactose; Galactitol; D-Glucosamine; Reduced glutathione; D Gluconate; D-Glucuronate; Beta-1,3/1,4-glucan (Barley, n=6, Glc beta1->3,4 Glc); Beta-1,3/1,4-glucan (Barley, n=4, Glc beta1->3,4 Glc); Glycerol 3-phosphate; D-Glyceraldehyde; Glycine betaine; Glycolate; Glycerol; Oxidized glutathione; Hydrogen peroxide; Guanine; Hydrogen sulfide; 3-hydroxycinnamic acid; Protoheme; Hexanesulfonate; 4-Hydroxyphenylacetate; 3-(3-hydroxy-phenyl)propionate; Hypoxanthine; Taurine; L-Isoleucine; Isethionic acid; Isethionate; Lactose; L-Lactate; Laminaribiose; D-Malate; Maltoheptaose; Two linked disacharide pentapeptide murein units (uncrosslinked, middle of chain); Two disacharide linked murein units, pentapeptide crosslinked tetrapeptide (A2pm->D-ala) (middle of chain); Two disacharide linked murein units, pentapeptide corsslinked tripeptide (A2pm->A2pm) (middle of chain); Three linked disacharide pentapeptide murein units (uncrosslinked, middle of chain); Three disacharide linked murein units (pentapeptide crosslinked tetrapeptide (A2pm->D-ala) tetrapeptide corsslinked tetrapeptide (A2pm->D-ala)) (middle of chain); Two disacharide linked murein units, tetrapeptide corsslinked tetrapeptide (A2pm->D-ala) (middle of chain); Three disacharide linked murein units (tetrapeptide crosslinked tetrapeptide (A2pm->D-ala) & tetrapeptide corsslinked tetrapeptide (A2pm->D-ala)) (middle of chain); Two linked disacharide pentapeptide and tetrapeptide murein units (uncrosslinked, middle of chain); Two linked disacharide tetrapeptide murein units (uncrosslinked, middle of chain); Two linked disacharide tetrapeptide and tripeptide murein units (uncrosslinked, middle of chain); Two linked disacharide pentapeptide and tripeptide murein units (uncrosslinked, middle of chain); Melibiose; L-Methionine; L Methionine S oxide; Undecaprenyl-diphospho-N-acetylmuramoyl-(N-acetylglucosamine)-L-ala-D-glu-meso-2,6-diaminopimeloyl-D-ala-D-ala; Undecaprenyl diphosphate; Methanesulfonate; Nitrite; UMP.

Boundary reactions, extracellular space, both ways: Nitrate; Nitric oxide; Uridine; Undecaprenyl diphosphate galactose-rhamnose-mannose-abequose-acetyl; Octanoate (n-C8:0); Phenylacetic acid; (R)-Pantothenate; Propionate (n-C3:0); Phenylpropanoate; L-Prolinylglycine; Pullulan (n=1200 repeat units, alpha-1,4 and alph-1,6 bounds); P-methyltoluene; Pyruvate; Sulfate; L-Tryptophan; L-Valine; Raffinose; Ribitol; Spermidine; Urea; D-Ribose; D-Sorbitol; Sulfur; Sucrose; Sulfoacetate; Sulfoacetate; L-tartrate; Thiamin; Thymidine; Thymine; Toluene; Trehalose; Tetradecenoate (n-C14:1); Undecaprenyl phosphate; Uracil; Xylotriose; D-Xylose; Xylobiose.

Boundary reactions, cytosol, leaves the system: 5'-deoxyribose; 4-hydroxy-5-methyl-3(2H)-furanone; Lipoate (protein bound).